# Glutathione metabolism - Gardnerella swidsinskii
KEGG pathway gsw00480
Organism: Gardnerella swidsinskii (Prokaryotes > Bacteria > Actinomycetota > Gardnerella)
The steps and any description are KEGG's general ones. This genome's genes are matched to them by orthology.
Class: Metabolism > Metabolism of other amino acids

[Reactions]
Cys-Gly => Glycine + L-Cysteine. Cys-Gly + H2O <=> L-Cysteine + Glycine (R00899, EC 3.4.11.2). Catalysed by aminopeptidase N: pepN (K9E37_02170).
R-S-Cysteinylglycine => S-Substituted L-cysteine + Glycine. R-S-Cysteinylglycine + H2O <=> S-Substituted L-cysteine + Glycine (R04951, EC 3.4.11.2). Catalysed by aminopeptidase N: pepN.
NADP+ => NADPH. 6-Phospho-D-gluconate + NADP+ <=> D-Ribulose 5-phosphate + CO2 + NADPH + H+ (R01528, EC 1.1.1.44). Catalysed by 6-phosphogluconate dehydrogenase: gndA (K9E37_04030).
NADP+ => NADPH. beta-D-Glucose 6-phosphate + NADP+ <=> D-Glucono-1,5-lactone 6-phosphate + NADPH + H+ (R02736, EC 1.1.1.363, 1.1.1.49). Catalysed by glucose-6-phosphate 1-dehydrogenase: zwf (K9E37_04050).
